# Cyanoamino acid metabolism - Exiguobacterium aurantiacum
KEGG pathway eaur00460
Organism: Exiguobacterium aurantiacum (Prokaryotes > Bacteria > Bacilli > Exiguobacterium)
Projected from a reference pathway through KEGG orthologs, so not all of it need apply to this organism.
Class: Metabolism > Metabolism of other amino acids

[Reactions]
L-Aspartate => L-Asparagine. ATP + L-Aspartate + Ammonia <=> AMP + Diphosphate + L-Asparagine (R00483, EC 6.3.1.1). Catalysed by aspartate--ammonia ligase: asnA (NMQ00_12630).
L-Asparagine => L-Aspartate. L-Asparagine + H2O <=> L-Aspartate + Ammonia (R00485, EC 3.5.1.1). Catalysed by L-asparaginase: NMQ00_09155.
Dhurrin => (S)-4-Hydroxymandelonitrile. Dhurrin + H2O <=> (S)-4-Hydroxymandelonitrile + beta-D-Glucose (R10035, EC 3.2.1.21). Catalysed by beta-glucosidase: NMQ00_15575; beta-glucosidase: NMQ00_13440.
Glycine <=> L-Serine. 5,10-Methylenetetrahydrofolate + Glycine + H2O <=> Tetrahydrofolate + L-Serine (R00945, EC 2.1.2.1). Catalysed by glycine hydroxymethyltransferase: NMQ00_02315.
Prunasin => Mandelonitrile. Prunasin + H2O <=> Mandelonitrile + D-Glucose (R02558, EC 3.2.1.21). Catalysed by beta-glucosidase: NMQ00_15575; beta-glucosidase: NMQ00_13440.
Amygdalin => Prunasin. Prunasin + D-Glucose <=> Amygdalin + H2O (R02985, EC 3.2.1.21). Catalysed by beta-glucosidase: NMQ00_15575; beta-glucosidase: NMQ00_13440.
Lotaustralin => (2R)-2-Hydroxy-2-methylbutanenitrile. Lotaustralin + H2O <=> (2R)-2-Hydroxy-2-methylbutanenitrile + beta-D-Glucose (R10039, EC 3.2.1.21). Catalysed by beta-glucosidase: NMQ00_15575; beta-glucosidase: NMQ00_13440.
Linamarin => Acetone cyanohydrin. Linamarin + H2O <=> Acetone cyanohydrin + beta-D-Glucose (R10040, EC 3.2.1.21). Catalysed by beta-glucosidase: NMQ00_15575; beta-glucosidase: NMQ00_13440.
